Pentose phosphate pathway - Anaerotignum sp. MB30-C6
KEGG pathway anv00030
Organism: Anaerotignum sp. MB30-C6 (Prokaryotes > Bacteria > Clostridia > Anaerotignum)
Projected from a reference pathway through KEGG orthologs, so not all of it need apply to this organism.
Class: Metabolism > Carbohydrate metabolism

The pentose phosphate pathway is a process of glucose turnover that produces NADPH as reducing equivalents and pentoses as essential parts of nucleotides. There are two different phases in the pathway. One is irreversible oxidative phase in which glucose-6P is converted to ribulose-5P by oxidative decarboxylation, and NADPH is generated. The other is reversible non-oxidative phase in which phosphorylated sugars are interconverted to generate xylulose-5P, ribulose-5P, and ribose-5P. Phosphoribosyl pyrophosphate (PRPP) formed from ribose-5P is an activated compound used in the biosynthesis of histidine and purine/pyrimidine nucleotides. This pathway map also shows the Entner-Doudoroff pathway where 6-P-gluconate is dehydrated and then cleaved into pyruvate and glyceraldehyde-3P.

## Pentose phosphate pathway, non-oxidative phase, fructose-6P => ribose-5P (module M00007, complete in this genome)
1) D-Fructose 6-phosphate + D-Glyceraldehyde 3-phosphate <=> D-Erythrose 4-phosphate + D-Xylulose 5-phosphate (R01067, EC 2.2.1.1). Catalysed by transketolase: tkt (RBQ60_12450).
2) D-Erythrose 4-phosphate + D-Fructose 6-phosphate <=> Sedoheptulose 7-phosphate + D-Glyceraldehyde 3-phosphate. Sedoheptulose 7-phosphate + D-Glyceraldehyde 3-phosphate <=> D-Erythrose 4-phosphate + D-Fructose 6-phosphate (R08575, EC 2.2.1.2). Catalysed by transaldolase: fsa (RBQ60_12455).
3) Sedoheptulose 7-phosphate + D-Glyceraldehyde 3-phosphate <=> D-Ribose 5-phosphate + D-Xylulose 5-phosphate (R01641, EC 2.2.1.1). Catalysed by transketolase: tkt.
4) D-Xylulose 5-phosphate <=> D-Ribulose 5-phosphate. D-Ribulose 5-phosphate <=> D-Xylulose 5-phosphate (R01529, EC 5.1.3.1). Catalysed by ribulose-phosphate 3-epimerase: rpe (RBQ60_11360).
5) D-Ribulose 5-phosphate <=> D-Ribose 5-phosphate. D-Ribose 5-phosphate <=> D-Ribulose 5-phosphate (R01056, EC 5.3.1.6). Catalysed by ribose 5-phosphate isomerase B: rpiB (RBQ60_01600).

## Pentose phosphate pathway (Pentose phosphate cycle) (module M00004, partly present)
1) beta-D-Glucose 6-phosphate => D-Glucono-1,5-lactone 6-phosphate. Reaction R02736 or R10907. No gene is listed for this step.
2) D-Glucono-1,5-lactone 6-phosphate => 6-Phospho-D-gluconate. Reaction R02035. No gene is listed for this step.
3) 6-Phospho-D-gluconate => D-Ribulose 5-phosphate. 6-Phospho-D-gluconate + NADP+ <=> D-Ribulose 5-phosphate + CO2 + NADPH + H+ (R01528, EC 1.1.1.44). Catalysed by 6-phosphogluconate dehydrogenase: gndA (RBQ60_10445). Alternatively: 6-Phospho-D-gluconate + NAD+ <=> D-Ribulose 5-phosphate + CO2 + NADH + H+ (R10221, EC 1.1.1.343). Catalysed by 6-phosphogluconate dehydrogenase: gndA.
4) D-Ribulose 5-phosphate <=> D-Xylulose 5-phosphate. Reaction R01529 (rpe), as in step 4 of module M00007.
5) From the product of step 3: D-Ribulose 5-phosphate <=> D-Ribose 5-phosphate. Reaction R01056 (rpiB), as in step 5 of module M00007.
6) D-Ribose 5-phosphate + D-Xylulose 5-phosphate <=> Sedoheptulose 7-phosphate + D-Glyceraldehyde 3-phosphate. Reaction R01641 (tkt), as in step 3 of module M00007.
7) Sedoheptulose 7-phosphate + D-Glyceraldehyde 3-phosphate <=> D-Erythrose 4-phosphate + D-Fructose 6-phosphate. Reaction R08575 (fsa), as in step 2 of module M00007.
8) D-Erythrose 4-phosphate + D-Xylulose 5-phosphate <=> D-Fructose 6-phosphate + D-Glyceraldehyde 3-phosphate. Reaction R01067 (tkt), as in step 1 of module M00007.
9) D-Fructose 6-phosphate <=> alpha-D-Glucose 6-phosphate. alpha-D-Glucose 6-phosphate <=> D-Fructose 6-phosphate (R13199, EC 5.3.1.9). Catalysed by glucose-6-phosphate isomerase: RBQ60_13690.
10) alpha-D-Glucose 6-phosphate <=> beta-D-Glucose 6-phosphate (R02739, EC 5.3.1.9). Catalysed by glucose-6-phosphate isomerase: RBQ60_13690.

## Formaldehyde assimilation, ribulose monophosphate pathway (module M00345, partly present)
1) D-Ribulose 5-phosphate + Formaldehyde <=> D-arabino-Hex-3-ulose 6-phosphate. Reaction R05338. No gene is listed for this step.
2) D-arabino-Hex-3-ulose 6-phosphate <=> D-Fructose 6-phosphate. Reaction R05339. No gene is listed for this step.
3) D-Fructose 6-phosphate => D-Fructose 1,6-bisphosphate. ATP + D-Fructose 6-phosphate <=> ADP + D-Fructose 1,6-bisphosphate (R00756, EC 2.7.1.11). Catalysed by 6-phosphofructokinase 1: RBQ60_08815, RBQ60_11980; ATP-dependent phosphofructokinase / diphosphate-dependent phosphofructokinase: RBQ60_05760.
4) D-Fructose 1,6-bisphosphate <=> D-Glyceraldehyde 3-phosphate. D-Fructose 1,6-bisphosphate <=> Glycerone phosphate + D-Glyceraldehyde 3-phosphate (R01068, EC 4.1.2.13). Catalysed by fructose-bisphosphate aldolase, class II: RBQ60_08820, fba (RBQ60_11825).

## Further reactions
  2-Dehydro-3-deoxy-6-phospho-D-gluconate <=> D-Glyceraldehyde 3-phosphate + Pyruvate (R05605, EC 4.1.2.14). Catalysed by 2-dehydro-3-deoxyphosphogluconate aldolase / (4S)-4-hydroxy-2-oxoglutarate aldolase: eda (RBQ60_10450), RBQ60_10460.
  D-Ribose 5-phosphate <=> 5-Phospho-alpha-D-ribose 1-diphosphate. ATP + D-Ribose 5-phosphate <=> AMP + 5-Phospho-alpha-D-ribose 1-diphosphate (R01049, EC 2.7.6.1). Catalysed by ribose-phosphate pyrophosphokinase: RBQ60_01735.
  D-Fructose 6-phosphate <=> D-Fructose 1,6-bisphosphate. Diphosphate + D-Fructose 6-phosphate <=> Orthophosphate + D-Fructose 1,6-bisphosphate (R00764, EC 2.7.1.90). Catalysed by ATP-dependent phosphofructokinase / diphosphate-dependent phosphofructokinase: RBQ60_05760.
  D-Fructose 1,6-bisphosphate => D-Fructose 6-phosphate. D-Fructose 1,6-bisphosphate + H2O <=> D-Fructose 6-phosphate + Orthophosphate (R00762, EC 3.1.3.11). Catalysed by fructose-1,6-bisphosphatase III: RBQ60_11310.
  alpha-D-Glucose 6-phosphate <=> beta-D-Fructose 6-phosphate (R02740, EC 5.3.1.9). Catalysed by glucose-6-phosphate isomerase: RBQ60_13690.
  D-Gluconic acid => 6-Phospho-D-gluconate. ATP + D-Gluconic acid <=> ADP + 6-Phospho-D-gluconate (R01737, EC 2.7.1.12). Catalysed by gluconokinase: RBQ60_10485.
  D-Glycerate => 2-Phospho-D-glycerate. D-Glycerate + ATP <=> 2-Phospho-D-glycerate + ADP (R08572, EC 2.7.1.165). Catalysed by glycerate 2-kinase: RBQ60_10310.
  D-Ribose <=> D-Ribose 5-phosphate. ATP + D-Ribose <=> ADP + D-Ribose 5-phosphate (R01051, EC 2.7.1.15). Catalysed by ribokinase: RBQ60_09670.
  alpha-D-Ribose 1-phosphate <=> D-Ribose 5-phosphate (R01057, EC 5.4.2.2, 5.4.2.7). Catalysed by phosphoglucomutase: RBQ60_01005; phosphopentomutase: RBQ60_11595.
  2-Deoxy-D-ribose 1-phosphate <=> 2-Deoxy-D-ribose 5-phosphate (R02749, EC 5.4.2.7). Catalysed by phosphopentomutase: RBQ60_11595.
  2-Deoxy-D-ribose 5-phosphate <=> D-Glyceraldehyde 3-phosphate. 2-Deoxy-D-ribose 5-phosphate <=> D-Glyceraldehyde 3-phosphate + Acetaldehyde (R01066, EC 4.1.2.4). Catalysed by deoxyribose-phosphate aldolase: deoC (RBQ60_02760).
  Deoxyribose <=> 2-Deoxy-D-ribose 5-phosphate. 2-Deoxy-D-ribose 5-phosphate + ADP <=> Deoxyribose + ATP (R02750, EC 2.7.1.15). Catalysed by ribokinase: RBQ60_09670.

## Modules complete in this genome
  PRPP biosynthesis, ribose-5P => PRPP (M00005)
  Pentose phosphate pathway, non-oxidative phase, fructose-6P => ribose-5P (M00007)
